Organism: Cochleicola gelatinilyticus. Proteins placed by automatic annotation (unreviewed entries).

Sub-pathway: GMP from XMP (L-Gln route)
Step 1 of 1: GMP synthase (glutamine-hydrolyzing) (EC 6.3.5.2). Genes: guaA (ULVI_01470, A0A167K901)
  XMP + L-glutamine + ATP + H2O = GMP + L-glutamate + AMP + diphosphate + 2 H(+) [RHEA:11680]

Pathway: GMP biosynthesis (purine metabolism) in Cochleicola gelatinilyticus.
